EMBL GEMs Desulfovibrio salexigens DSM 2638: Glycine, serine, alanine, and threonine metabolism
Organism: Desulfovibrio salexigens DSM 2638
4 reactions and 5 genes.
The model file names no subsystems; reactions are grouped by the subsystem or pathway that their identifiers have in BiGG, VMH, KEGG or MetaCyc, so a group may be only a fragment of its pathway.

- L-2-Amino-3-oxobutanoate + CoA => Acetyl-CoA + Glycine in the cytosol. Glycine C acetyltransferase  irreversible (EC 2.3.1.37), encoded by WP_015852763.1.
- L-Homoserine + NAD+ <=> L-Aspartate 4-semialdehyde + H+ + NADH in the cytosol. HSDx (EC 1.1.1.3), encoded by WP_015852312.1.
- L-Allo-threonine => Acetaldehyde + Glycine in the cytosol. L-allo-Threonine Aldolase (EC 4.1.2.5), encoded by WP_015850961.1 or WP_015851185.1.
- L-Threonine => Acetaldehyde + Glycine in the cytosol. Threonine aldolase (EC 4.1.2.5), encoded by WP_015850542.1 or WP_015850961.1 or WP_015851185.1.